One subsystem of EMBL GEMs Propionispora vibrioides DSM 13305, a genome-scale metabolic model of Propionispora vibrioides DSM 13305: 5 reactions and 2 genes.
The model file names no subsystems; reactions are grouped by the subsystem or pathway that their identifiers have in BiGG, VMH, KEGG or MetaCyc, so a group may be only a fragment of its pathway.

- 3 H2O + 3 Nicotinamide adenine dinucleotide phosphate + Methanethiol <=> 4 H+ + Methanesulfonate + 3 Nicotinamide adenine dinucleotide phosphate - reduced in the cytosol. Metanesulfonate reductase  NADPH2 (EC 1.8.2.2), no gene assigned.
- H2O + 3'-Phosphoadenylyl sulfate => 2 H+ + Adenosine 3',5'-bisphosphate + Sulfate in the cytosol. PAPSSH (EC 3.6.2.2), no gene assigned.
- 3 Menaquinol 8 [cytosol] + 2 H+ [periplasm] + Sulfite [periplasm] => 3 Menaquinone 8 [cytosol] + 3 H2O [periplasm] + Hydrogen sulfide [periplasm]. Sulfite reductase (menaquinol) periplasmic, encoded by WP_091744341.1 and WP_091744343.1.
- 8 H+ + Sulfite + 6 Periplasmic cytochromes c type - reduced => 3 H2O + Hydrogen sulfide + 6 Periplasmic cytochromes c type oxidized in the periplasm. Sulfite reductase (cytochrome) periplasmic, encoded by WP_091744341.1.
- 2 Reduced glutathione + Thiosulfate <=> Oxidized glutathione + Hydrogen sulfide + Sulfite in the cytosol. Thiosulfate Reductase (EC 2.8.1.3), no gene assigned.

Subsystem: Sulfur metabolism